Organism: Zea mays NC350
Source: MaizeGDB_E2P2_NC350 E2P2 pathway table (computationally predicted pathway/genome database)

Reaction steps:
1. quercetin + UDP-α-D-glucose => UDP + quercetin-3-O-β-D-glucoside + H+ (EC 2.4.1.91)
   enzyme: flavonol 3-O-glucosyltransferase, encoded by Zm00036ab059620, Zm00036ab059640, Zm00036ab059650, Zm00036ab070410, Zm00036ab073200, Zm00036ab073230, Zm00036ab073240, Zm00036ab079180, Zm00036ab101250, Zm00036ab101930, Zm00036ab101940, Zm00036ab112110, Zm00036ab204710, Zm00036ab246460, Zm00036ab251760, Zm00036ab251770, Zm00036ab254080, Zm00036ab254120, Zm00036ab396610, Zm00036ab396660, Zm00036ab444850
2. quercetin-3-O-β-D-glucoside + UDP-α-D-glucose => quercetin-3-gentiobioside + UDP (EC 2.4.1)
   no enzyme is linked to this step in the database
3. UDP-α-D-glucose + quercetin-3-gentiobioside => quercetin-3-gentiotrioside + UDP + H+ (EC 2.4.1.-)
   no enzyme is linked to this step in the database
4. UDP-α-D-glucose + quercetin-3-gentiotrioside => quercetin-3-gentiotetraside + UDP + H+ (EC 2.4.1.-)
   no enzyme is linked to this step in the database

Genes (21): Zm00036ab059620, Zm00036ab059640, Zm00036ab059650, Zm00036ab070410, Zm00036ab073200, Zm00036ab073230, Zm00036ab073240, Zm00036ab079180, Zm00036ab101250, Zm00036ab101930, Zm00036ab101940, Zm00036ab112110, Zm00036ab204710, Zm00036ab246460, Zm00036ab251760, Zm00036ab251770, Zm00036ab254080, Zm00036ab254120, Zm00036ab396610, Zm00036ab396660, Zm00036ab444850

Pathway name: quercetin gentiotetraside biosynthesis

Identifier: PWY-7137
Pathway class: Flavonol Biosynthesis
Linked pathways: quercetin -> flavonol biosynthesis
Expected taxonomic range: Magnoliopsida
Expected taxonomic range: Magnoliopsida
References: PMID 11130659, 20921162, 17935117, 19075837, 16137727, 12946402, 10973093, 14644434, 15842621, 19561332, 17940060

Summary (from the reference record of this pathway):
Flavonoids belong to one of the best studied secondary metabolite classes because of the important roles they play in a plants life and the beneficiary effects they have on human health. The functions of the widely-distributed flavonoids are variegated and often distinct from each other within the plant kingdom reaching from pigmentation, pollinator attraction and UV screen to acting as signaling molecules between species, regulatory and hormonal functions and defense [PMID 11130659] [PMID 20921162]. Flavonoids exhibit antioxidant, antiallergenic, anti-inflammatory, anti-cancer and neuropharmacological activities [PMID 17935117] [PMID 19075837] which have been extensively exploited for long-term health benefits in humans. The vast structural diversity of flavonoids (~9000 compounds) can be attributed to modifications of the flavonoid core skeleton by e.g. glycolysation, acylation, methylation, prenylation and hydroxylation [PMID 16137727] [PMID 12946402]. Glycosylation not only contributes to the variety and complexity of flavonoids but also enhances their water solubility and consequently improves their chemical stability, metabolic availability and bioactivity [PMID 10973093]. Glycosyltransferases which attach additional sugar groups to existing sugar moieties of glucosides are less frequently reported in the literature despite the fact that the resulting compounds have been shown to further increase water solubility [PMID 14644434] and participate in the modification of physiological traits like color [PMID 15842621] and taste (see naringenin glycoside biosynthesis). The formation of quercetin gentiotetroside is based on the catalytic activity of a flavonol 1,6-glucosyltransferase which sequentially elongates the glucosidic side-chain of quercetin-3-glucoside by 1,6-addition of β-D-glucose to the respective terminal β-D-glucose of the growing gentioside (this pathway), (+)-sesaminol 2-O-β-D-glucoside (see sesaminol glucoside biosynthesis) and curcumin monoglucoside (see curcumin glucoside biosynthesis). The flavonol 1,6-glucosyltransferase (UGT3) did not express activity towards aglycones but accepted other monoglucosylated flavonols such as myricetin 3-O-glucoside and kaempferol-3-glucoside, the flavone glucosides apigenin 7-O-β-D-glucoside and luteolin 7-O-glucoside and the flavanone glucoside genistin forming the corresponding gentiobiosides with varying catalytic efficiency [PMID 19561332] [PMID 17940060]. However, phenolic gentiosides have not yet been identified in Catharanthus roseus and the in vivo activity of UGT3 remains to be shown.
